Organism: Olea europaea
Source: MapMan bin assignment (PLAZA 5.0)

Genes assigned to this bin (2):
- Oeu050672.1
- Oeu010032.1

MapMan bin: Cell cycle organisation > mitosis and meiosis > meiotic recombination > meiotic crossover > class I interference-sensitive crossover pathway > accessory protein (HEI10/ZIP3)
Identifier: 13.3.5.5.1.8
Parent bin: Cell cycle organisation > mitosis and meiosis > meiotic recombination > meiotic crossover > class I interference-sensitive crossover pathway
